Methylamine degradation in Kibdelosporangium phytohabitans

Class: One-carbon metabolism. Proteins placed by automatic annotation (unreviewed entries).

Other members. Genes: AOZ06_08240 (A0A0N9I6X0)
